AGORA2 Bacillus paralicheniformis ATCC 9945a: Vitamin B6 metabolism
Organism: Bacillus paralicheniformis ATCC 9945a
5 reactions and 8 genes.

reaction | equation | compartment | EC | gene rule | PMID
E4PD: Erythrose 4-phosphate dehydrogenase | D-Erythrose 4-phosphate + Water + Nicotinamide adenine dinucleotide <=> 4-Phospho-D-erythronate + 2 proton + Nicotinamide adenine dinucleotide - reduced | cytosol | 1.2.1.72 | BALI_RS18070 | -
PLPS: Pyridoxine biosynthesis glutamine amidotransferase | Glyceraldehyde 3-phosphate + L-glutamine + D-ribulose 5-phosphate(2-) => L-glutamate + 3 Water + proton + hydrogenphosphate + Pyridoxal 5-phosphate | cytosol | 2.4.2.- | BALI_RS00085 or BALI_RS00080 | -
OHPBAT: O-Phospho-4-hydroxy-L-threonine:2-oxoglutarate aminotransferase | L-glutamate + 2-Oxo-3-hydroxy-4-phosphobutanoate <=> 2-Oxoglutarate + O-Phospho-4-hydroxy-L-threonine | cytosol | 2.6.1.52 | BALI_RS05885 | -
4HTHRS: 4-Hydroxy-L-threonine synthase | Water + O-Phospho-4-hydroxy-L-threonine => 4-Hydroxy-L-threonine + hydrogenphosphate | cytosol | 4.2.3.1 | BALI_RS17115 | -
PHTHRDH: NAD-dependent threonine 4-phosphate dehydrogenase | Nicotinamide adenine dinucleotide + O-Phospho-4-hydroxy-L-threonine <=> 2-Amino-3-oxo-4-phosphonooxybutyrate + proton + Nicotinamide adenine dinucleotide - reduced | cytosol | 1.1.1.262 | BALI_RS18240 or BALI_RS17520 or BALI_RS22095 | -